Acetyl-CoA biosynthesis in Naganishia liquefaciens

Class: Metabolic intermediate biosynthesis. Proteins placed by automatic annotation (unreviewed entries).

Sub-pathway: acetyl-CoA from acetate
Step 1 of 2: acetate kinase (EC 2.7.2.1). Genes: NliqN6_5560 (A0A8H3TY10)
  acetate + ATP = acetyl phosphate + ADP [RHEA:11352]
